# pustulosis of palm and sole

Organism: Mus musculus
Source: Rat Genome Database disease ontology annotations
Evidence codes: ISO sequence orthology

Genes annotated directly (2):
- Lta (lymphotoxin A): ISO PMID:12691703
- Tnf (tumor necrosis factor): ISO PMID:12691703

Shown not to apply (1):
- Tnf : no association, ISO PMID:11019918

Identifier: DOID:4398
Synonyms: acropustulosis; palmoplantar pustulosis; pustular psoriasis of the palms and/or soles
Parent terms: is a dermatitis; is a psoriasis
